One subsystem of 8128 (GEMsforTrophicLevels), a genome-scale metabolic model of Oreochromis niloticus: 62 reactions and 40 genes.

1. HMR_1437, EC 2.3.3.10
   acetoacetyl-CoA + acetyl-CoA + H2O => CoA + H+ + HMG-CoA  (cytosol)
   Genes: hmgcs1
   Evidence: PMID 7913309, 11087424, 11108725, 1358203, 7893153

2. HMR_1451, EC 4.1.1.33
   (R)-5-diphosphomevalonate + ATP => ADP + CO2 + isopentenyl-pPP + Pi  (cytosol)
   Genes: mvda
   Evidence: PMID 8626466, 11108725, 12121718, 12520181, 12736493, 12913254, 14972328, 15467276, 17180682, 9375384

3. HMR_1457, EC 2.5.1.1, 2.5.1.10, 2.5.1.29
   dimethylallyl-PP + isopentenyl-pPP => geranyl-PP + PPi  (cytosol)
   Genes: fdps or ggps1
   Evidence: PMID 10026212, 9741684, 16684881, 11108725, 12121718, 17180682, 7295734, 8119922, 8188698

4. HMR_1460, EC 2.5.1.1, 2.5.1.10, 2.5.1.29
   geranyl-PP + isopentenyl-pPP => farnesyl-PP + PPi  (cytosol)
   Genes: fdps or ggps1
   Evidence: PMID 10026212, 9741684, 16684881, 11108725, 12121718, 17180682, 7295734, 8119922, 8188698

5. Farnesyltranstransferase, EC 2.5.1.29
   farnesyl-PP + isopentenyl-pPP => PPi + 2-Trans,6-Trans,10-Trans-Geranylgeranyl Diphosphate  (cytosol)
   Genes: ggps1
   Evidence: PMID 17477828, 17477829

6. HMR_1531, EC 1.14.13.15
   H+ + NADH + O2 + provitamin D3 => 27alpha-hydroxy-7-dehydrocholesterol + H2O + NAD+  (cytosol)
   Genes: cyp27a1.1
   Evidence: PMID 11254748, 12581873

7. HMR_1570, EC 1.3.1.72
   H+ + NADPH + zymosterol => cholestenol + NADP+  (cytosol)
   Genes: dhcr24
   Evidence: PMID 12162789, 9291139, 9638657

8. HMR_1577, EC 4.1.3.4
   HMG-CoA => acetoacetate + acetyl-CoA  (mitochondria)
   Genes: hmgcl or hmgcll1
   Evidence: PMID 8440722, 164460

9. HMR_1576, EC 6.2.1.16
   acetoacetate + ATP + CoA => acetoacetyl-CoA + AMP + PPi  (mitochondria)
   Genes: aacs
   Evidence: PMID 4073493

10. HMR_3105, EC 2.3.1.9
   acetoacetyl-CoA + CoA <=> 2 acetyl-CoA  (peroxisome)
   Genes: acat2
   Evidence: PMID 10064897, 10806397, 1121274, 11330060, 15733928, 1679347, 16927236, 17236799, 1735445, 1979337, 3194209, 6131897, 6378901, 7911016, 8241273

11. HMR_4630, EC 1.1.1.34
   2 H+ + HMG-CoA + 2 NADPH => (R)-mevalonate + CoA + 2 NADP+  (peroxisome)
   Genes: hmgcra or LOC100694446
   Evidence: PMID 10698924, 11108725, 12454262, 3745272, 3883347

12. Mevalonate Kinase (ATP), EC 2.7.1.36
   (R)-mevalonate + ATP => ADP + H+ + (R)-5-phosphomevalonate  (peroxisome)
   Genes: mvk
   Evidence: PMID 11111079

13. Phosphomevalonate Kinase, EC 2.7.4.2
   ATP + (R)-5-phosphomevalonate => ADP + (R)-5-diphosphomevalonate  (peroxisome)
   Genes: pmvk
   Evidence: PMID 11111079

14. Diphosphomevalonate Decarboxylase, EC 4.1.1.33
   ATP + (R)-5-diphosphomevalonate => ADP + CO2 + isopentenyl-pPP + Pi  (peroxisome)
   Genes: mvda
   Evidence: PMID 8188698

15. Dimethylallyltranstransferase, EC 2.5.1.1
   isopentenyl-pPP + dimethylallyl-PP => PPi + geranyl-PP  (peroxisome)
   Genes: fdps
   Evidence: PMID 8188698

16. Geranyltranstransferase, EC 2.5.1.10
   isopentenyl-pPP + geranyl-PP => PPi + farnesyl-PP  (peroxisome)
   Genes: fdps
   Evidence: PMID 8188698

17. Isopentenyl-Diphosphate D-Isomerase, EC 5.3.3.2
   isopentenyl-pPP <=> dimethylallyl-PP  (peroxisome)
   Genes: idi1
   Evidence: PMID 11111079

18. Hydroxymethylglutaryl Coenzyme A Reductase (Ir), EC 1.1.1.88
   2 H+ + 2 NADPH + HMG-CoA => CoA + 2 NADP+ + (R)-mevalonate  (endoplasmic reticulum)
   Genes: hmgcra or LOC100694446
   Evidence: PMID 2991281

19. Hydroxymethylglutaryl Coenzyme A Lyase, EC 4.1.3.4
   HMG-CoA => acetyl-CoA + acetoacetate  (peroxisome)
   Genes: hmgcl
   Evidence: PMID 11111079

20. Cytochrome P450 Lanosterol 14-Alpha-Demethylase (NADP), EC 1.14.14.1
   2 H+ + lanosterol + 3 NADPH + 3 O2 => 4,4-dimethyl-5alpha-cholesta-8,14,24-trien-3beta-ol + formate + 4 H2O + 3 NADP+  (cytosol)
   Genes: LOC100711688 or LOC100711960 or LOC100712228 or LOC109196802 or LOC100712495
   Evidence: PMID 10405341

21. Cholesterol Monooxygenase, EC 1.14.15.6
   cholesterol + H+ + NADPH + O2 <=> H2O + NADP+ + 20-hydroxycholesterol  (mitochondria)
   Evidence: PMID 1525048

22. Squalene Synthase, EC 2.5.1.21
   H+ + NADPH + 2 farnesyl-PP => NADP+ + 2 PPi + squalene  (endoplasmic reticulum)
   Genes: fdft1
   Evidence: PMID 1318747

23. Squalene Epoxidase, Endoplasmic Reticular (NADP), EC 1.14.99.7
   H+ + NADPH + O2 + squalene => H2O + NADP+ + squalene 2,3-oxide  (endoplasmic reticulum)
   Genes: sqlea
   Evidence: PMID 1964954

24. Lanosterol Synthase, EC 5.4.99.7
   squalene 2,3-oxide => lanosterol  (endoplasmic reticulum)
   Genes: LOC100690152
   Evidence: PMID 17925399, 17925400, 18830876, 18830877

25. Lanosterol, NADPH:Oxygen Oxidoreductase (14-Methyl Cleaving), EC 1.14.13.70
   2 H+ + 3 NADPH + 3 O2 + lanosterol => formate + 4 H2O + 3 NADP+ + 4,4-dimethyl-5alpha-cholesta-8,14,24-trien-3beta-ol  (endoplasmic reticulum)
   Genes: cyp51a1
   Evidence: PMID 11969204, 7946524

26. C-14 Sterol Reductase, EC 1.3.1.70
   H+ + NADPH + 4,4-dimethyl-5alpha-cholesta-8,14,24-trien-3beta-ol => NADP+ + 14-demethyllanosterol  (endoplasmic reticulum)
   Genes: tm7sf2
   Evidence: PMID 16784888

27. C-4 Sterol Methyl Oxidase (4, 4-Dimethylzymosterol), EC 4.2.1.17
   3 H+ + 3 NADPH + 3 O2 + 14-demethyllanosterol => 4 H2O + 3 NADP+ + 4alpha-carboxy-4beta-methyl-5alpha-cholesta-8,24-dien-3beta-ol  (endoplasmic reticulum)
   Genes: msmo1

28. C-3 Sterol Dehydrogenase (4-Methylzymosterol)
   NADP+ + 4alpha-carboxy-4beta-methyl-5alpha-cholesta-8,24-dien-3beta-ol => CO2 + H+ + NADPH + 3-keto-4-methylzymosterol  (endoplasmic reticulum)
   Genes: nsdhl
   Evidence: PMID 10710235, 14506130

29. C-4 Methyl Sterol Oxidase
   NADP+ + O2 + 3-keto-4-methylzymosterol => CO2 + H+ + NADPH + Zymosterol Intermediate 2  (endoplasmic reticulum)
   Genes: nsdhl

30. C-3 Sterol Keto Reductase (Zymosterol), EC 4.2.1.17
   H+ + NADPH + Zymosterol Intermediate 2 => NADP+ + zymosterol  (endoplasmic reticulum)
   Genes: hsd17b4
   Evidence: PMID 12829805

31. 3-Beta-Hydroxysteroid-Delta (8), Delta (7)-Isomerase, EC 5.3.3.5
   zymosterol => 5alpha-cholesta-7,24-dien-3beta-ol  (endoplasmic reticulum)
   Genes: ebp
   Evidence: PMID 10391219

32. Lathosterol Oxidase, EC 1.3.3.2
   H+ + NADPH + O2 + 5alpha-cholesta-7,24-dien-3beta-ol => 2 H2O + NADP+ + 7-dehydrodesmosterol  (endoplasmic reticulum)
   Genes: LOC100696185 or sc5d
   Evidence: PMID 10344195

33. 7-Dehydrocholesterol Reductase, EC 1.3.1.21
   H+ + NADPH + 7-dehydrodesmosterol => NADP+ + desmosterol  (endoplasmic reticulum)
   Genes: dhcr7
   Evidence: PMID 9465114

34. 24-Dehydrocholesterol Reductase [Precursor], EC 2.3.1.42
   FADH2 + desmosterol => cholesterol + FAD  (endoplasmic reticulum)
   Genes: dhcr24
   Evidence: PMID 17984220, 19520779, 19520780

35. Desmosterol Reductase
   H+ + NADPH + desmosterol => cholesterol + NADP+  (endoplasmic reticulum)
   Genes: dhcr24
   Evidence: PMID 17015489, 18216769, 6833883, 11229876

36. Lanosterol D24-Reductase, EC 1.3.1.72
   NADP+ + lathosterol <=> H+ + NADPH + 5alpha-cholesta-7,24-dien-3beta-ol  (endoplasmic reticulum)
   Genes: dhcr24
   Evidence: PMID 7946524

37. Delta24-Sterol Reductase, EC 1.3.1.72
   H+ + NADPH + zymosterol <=> NADP+ + cholestenol  (endoplasmic reticulum)
   Genes: dhcr24
   Evidence: PMID 12162789, 9291139, 9638657

38. 3-Beta-Hydroxysteroid-Delta (8), Delta (7)-Isomerase, EC 5.3.3.5
   cholestenol => lathosterol  (endoplasmic reticulum)
   Genes: ebp
   Evidence: PMID 10391219

39. Lathosterol Oxidase, EC 1.3.3.2
   H+ + NADPH + O2 + lathosterol => 2 H2O + NADP+ + provitamin D3  (endoplasmic reticulum)
   Genes: cyp7a1 or LOC100696185 or sc5d
   Evidence: PMID 10344195

40. 7-Dehydrocholesterol Reductase, EC 1.3.1.21
   H+ + NADPH + provitamin D3 => cholesterol + NADP+  (endoplasmic reticulum)
   Genes: dhcr7
   Evidence: PMID 15670717

41. 5Alpha-Cholest-7-En-3Beta-Ol Delta7-Delta8-Isomerase, EC 5.3.3.5
   lathosterol <=> cholestenol  (endoplasmic reticulum)
   Genes: ebp
   Evidence: PMID 12133002, 4475632, 5810070

42. C-4 Methyl Sterol Oxidase
   NAD+ + O2 + 3-keto-4-methylzymosterol => CO2 + H+ + NADH + Zymosterol Intermediate 2  (endoplasmic reticulum)
   Genes: msmo1 or nsdhl

43. Hydroxysteroid (17-Beta) Dehydrogenase 7, EC 1.1.1.270
   3 H+ + NADP+ + 3-keto-4-methylzymosterol <=> NADPH + 4alpha-methylzymosterol  (endoplasmic reticulum)
   Genes: hsd17b7 or LOC100708654
   Evidence: PMID 10544267, 12732193, 12829805

44. Biosynthesis of Steroids Enzyme Catalyzed
   2 H2O + 4alpha-methylzymosterol => CO2 + 6 H+ + zymosterol  (endoplasmic reticulum)
   Evidence: PMID 11108725

45. C-3 Sterol Dehydrogenase (4-Methylzymosterol), EC 5.3.3.1
   NAD+ + 4alpha-carboxy-4beta-methyl-5alpha-cholesta-8,24-dien-3beta-ol => CO2 + H+ + NADH + 3-keto-4-methylzymosterol  (endoplasmic reticulum)
   Genes: nsdhl
   Evidence: PMID 12829805

46. 4, 4-Dimethyl-5A-Cholesta-8, 24-Dien-3B-Ol:NADP+ D14-Oxidoreductase, EC 1.3.1.70
   NADP+ + 14-demethyllanosterol <=> H+ + NADPH + 4,4-dimethyl-5alpha-cholesta-8,14,24-trien-3beta-ol  (endoplasmic reticulum)
   Genes: tm7sf2
   Evidence: PMID 11969204, 7946524

47. Methylsterol Monooxygenase, EC 1.14.13.72
   H+ + NADPH + 2 O2 + 14-demethyllanosterol => 2 H2O + NADP+ + 4alpha-carboxy-4beta-methyl-5alpha-cholesta-8,24-dien-3beta-ol  (endoplasmic reticulum)
   Evidence: PMID 14653780, 6299366, 7430141

48. Presqualene Diphosphate:Farnesyl-Diphosphate Farnesyltransferase, EC 2.5.1.21
   H+ + NADPH + presqualene-PP <=> NADP+ + PPi + squalene  (endoplasmic reticulum)
   Genes: fdft1
   Evidence: PMID 10449533, 1527001, 7864626, 8509416

49. Farnesyl-Diphosphate:Farnesyl-Diphosphate Farnesyltransferase, EC 2.5.1.21
   2 farnesyl-PP <=> PPi + presqualene-PP  (endoplasmic reticulum)
   Genes: fdft1
   Evidence: PMID 11108725, 1527001, 17180682, 7864626, 8509416

50. 7-Dehydrocholesterol Reductase, EC 1.3.1.21
   H+ + NADPH + 7-dehydrodesmosterol <=> NADP+ + desmosterol  (nucleus)
   Genes: dhcr7
   Evidence: PMID 11111101

51. RE3129N, EC 1.1.1.35
   H+ + NADPH + desmosterol <=> NADP+ + cholesterol  (nucleus)
   Evidence: PMID 11111101

52. Delta14-Sterol Reductase, EC 1.3.1.70
   H+ + NADPH + 4,4-Dimethylcholesta-8(9),14-Dien-3Beta-Ol <=> NADP+ + 4,4-dimethyl-5alpha-cholesta-8-en-3-beta-ol  (endoplasmic reticulum)
   Genes: tm7sf2
   Evidence: PMID 11111101

53. RE3180C
   3 24,25-dihydrolanosterol + CO2 <=> 2 H2O + 3 4,4-Dimethylcholesta-8(9),14-Dien-3Beta-Ol + 4 One Carbon Unit  (cytosol)
   Evidence: PMID 11111101

54. Delta14-Sterol Reductase, EC 1.3.1.70
   H+ + NADPH + 4,4-Dimethylcholesta-8(9),14-Dien-3Beta-Ol <=> 4,4-dimethyl-5alpha-cholesta-8-en-3-beta-ol + NADP+  (cytosol)
   Genes: tm7sf2
   Evidence: PMID 11111101

55. RE3181C
   CO2 + 3 lanosterol => 3 4,4-dimethyl-5alpha-cholesta-8,14,24-trien-3beta-ol + 2 H2O + 4 One Carbon Unit  (cytosol)
   Evidence: PMID 11111101

56. Hydrolysis of 1-Gamma-Linolenoyl-Cholesterol, Cholesterol-Ester (18:3, Delta 6, 9, 12), EC 3.1.1.13
   H2O + 1-Gamma-Linolenoyl-Cholesterol, Cholesterol-Ester (18:3, Delta 6, 9, 12) => cholesterol + gamma-linolenate + H+  (lysosome)
   Genes: lipf or LOC109199077 or LOC109199076 or ENSONIG00000039449 or cel.2
   Evidence: PMID 377822

57. Hydrolysis of 1-Linoleoyl-Cholesterol, Cholesterol-Ester (18:2, Delta 9, 12), EC 3.1.1.13
   H2O + 1-Linoleoyl-Cholesterol, Cholesterol-Ester (18:2, Delta 9, 12) => cholesterol + H+ + linoleate  (lysosome)
   Genes: lipf or LOC109199077 or LOC109199076 or ENSONIG00000039449 or cel.2
   Evidence: PMID 377822

58. Hydrolysis of 1-Vaccenoyl-Cholesterol, Cholesterol-Ester (18:1, Delta 11), EC 3.1.1.13
   H2O + 1-Vaccenoyl-Cholesterol, Cholesterol-Ester (18:1, Delta 11) => cholesterol + cis-vaccenic acid + H+  (lysosome)
   Genes: lipf or LOC109199077 or LOC109199076 or ENSONIG00000039449 or cel.2
   Evidence: PMID 377822

59. Hydrolysis of 1-Timnodnoyl-Cholesterol, Cholesterol-Ester (20:5, Delta 5, 8, 11, 14, 17), EC 3.1.1.13
   H2O + 1-Timnodnoyl-Cholesterol, Cholesterol-Ester (20:5, Delta 5,8,11,14,17) => cholesterol + EPA + H+  (lysosome)
   Genes: lipf or LOC109199077 or LOC109199076 or ENSONIG00000039449 or cel.2
   Evidence: PMID 377822

60. Hydrolysis of Cholesteryl Arachidonate, Cholesterol-Ester (20:4, Delta 5, 8, 11, 14), EC 3.1.1.13
   H2O + Cholesteryl Arachidonate, Cholesterol-Ester (20:4, Delta 5,8,11,14) => arachidonate + cholesterol + H+  (lysosome)
   Genes: lipf or LOC109199077 or LOC109199076 or ENSONIG00000039449 or cel.2
   Evidence: PMID 377822

61. Hydrolysis of Cholesteryl Docosahexanoate, Cholesterol-Ester (22:6, Delta 4, 7, 10, 13, 16, 19), EC 3.1.1.13
   H2O + Cholesteryl Docosahexanoate, Cholesterol-Ester (22:6, Delta 4,7,10,13,16,19) => cholesterol + DHA + H+  (lysosome)
   Genes: lipf or LOC109199077 or LOC109199076 or ENSONIG00000039449 or cel.2
   Evidence: PMID 377822

62. Formation of Mevalonate-Lactone
   (R)-mevalonate + H+ => H2O + Mevalonate-Lactone  (cytosol)
   Evidence: PMID 11522061

Subsystem: Cholesterol metabolism